Organism: Litoreibacter arenae DSM 19593. Proteins placed by automatic annotation (unreviewed entries).

Sub-pathway: L-ornithine and urea from L-arginine
Step 1 of 1: arginase (EC 3.5.3.1). Genes: thalar_03083 (S9Q7K2)
  L-arginine + H2O = urea + L-ornithine [RHEA:20569]

Pathway: urea cycle (nitrogen metabolism) in Litoreibacter arenae DSM 19593.
